Prephenate biosynthesis in Burkholderia puraquae

Class: Metabolic intermediate biosynthesis. Proteins placed by automatic annotation (unreviewed entries).

Sub-pathway: prephenate from chorismate
Step 1 of 1: chorismate mutase (EC 5.4.99.5). Genes: B7G54_14685 (A0A1X1PHK0)
  chorismate = prephenate [RHEA:13897]
Step 1 of 1: chorismate mutase (EC 5.4.99.5); prephenate dehydratase (EC 4.2.1.51). Genes: B7G54_14895 (A0A1X1PHQ3), B7G54_08055 (A0A1X1PKX6)
  chorismate = prephenate [RHEA:13897]
  prephenate + H(+) = 3-phenylpyruvate + CO2 + H2O [RHEA:21648]
